Organism: Ancylomarina subtilis. Proteins placed by automatic annotation (unreviewed entries).

Sub-pathway: heme O from protoheme
Step 1 of 1: heme o synthase (EC 2.5.1.141). Genes: ctaB (EV201_3163, A0A4Q7V9N4)
  heme b + (2E,6E)-farnesyl diphosphate + H2O = Fe(II)-heme o + diphosphate [RHEA:28070]

Pathway: heme O biosynthesis (porphyrin-containing compound metabolism) in Ancylomarina subtilis.
